A KEGG organism pathway
Organism: Stenotrophomonas acidaminiphila (Prokaryotes > Bacteria > other Gammaproteobacteria > Stenotrophomonas)
Projected from a reference pathway through KEGG orthologs, so not all of it need apply to this organism.

[Reaction sequence 1]
1) Pyruvate + Thiamin diphosphate => 2-(alpha-Hydroxyethyl)thiamine diphosphate. Pyruvate + Thiamin diphosphate <=> 2-(alpha-Hydroxyethyl)thiamine diphosphate + CO2 (R00014, EC 1.2.4.1). Catalysed by pyruvate dehydrogenase E1 component: aceE (AOT14_30960).
2) 2-(alpha-Hydroxyethyl)thiamine diphosphate + Enzyme N6-(lipoyl)lysine <=> [Dihydrolipoyllysine-residue acetyltransferase] S-acetyldihydrolipoyllysine + Thiamin diphosphate (R03270, EC 1.2.4.1). Catalysed by pyruvate dehydrogenase E1 component: aceE.
3) [Dihydrolipoyllysine-residue acetyltransferase] S-acetyldihydrolipoyllysine <=> Acetyl-CoA + Enzyme N6-(dihydrolipoyl)lysine. Acetyl-CoA + Enzyme N6-(dihydrolipoyl)lysine <=> CoA + [Dihydrolipoyllysine-residue acetyltransferase] S-acetyldihydrolipoyllysine (R02569, EC 2.3.1.12). Catalysed by pyruvate dehydrogenase E2 component (dihydrolipoyllysine-residue acetyltransferase): pdhB (AOT14_03030).
  Alternative to steps 1-3: Pyruvate => Acetyl-CoA. Pyruvate + CoA + NAD+ <=> Acetyl-CoA + CO2 + NADH + H+ (R00209, EC 1.2.1.104). Catalysed by pyruvate dehydrogenase E1 component: aceE; dihydrolipoyl dehydrogenase: lpdA (AOT14_03040), odhL (AOT14_23300); pyruvate dehydrogenase E2 component (dihydrolipoyllysine-residue acetyltransferase): pdhB.
4) Enzyme N6-(dihydrolipoyl)lysine <=> Enzyme N6-(lipoyl)lysine. Enzyme N6-(dihydrolipoyl)lysine + NAD+ <=> Enzyme N6-(lipoyl)lysine + NADH + H+ (R07618, EC 1.8.1.4). Catalysed by dihydrolipoyl dehydrogenase: lpdA, odhL.

[Reaction sequence 2]
1) Acetyl-CoA <=> Acetyl phosphate. Acetyl-CoA + Orthophosphate <=> CoA + Acetyl phosphate (R00230, EC 2.3.1.8). Catalysed by phosphate acetyltransferase: pta (AOT14_21190), AOT14_32420.
2) Acetyl phosphate <=> Acetate. ATP + Acetate <=> ADP + Acetyl phosphate (R00315, EC 2.7.2.1). Catalysed by acetate kinase: ackA (AOT14_21360), tdcD (AOT14_32440).

[Reaction sequence 3]
1) Phosphoenolpyruvate + CO2 => Oxaloacetate. Orthophosphate + Oxaloacetate <=> H2O + Phosphoenolpyruvate + CO2 (R00345, EC 4.1.1.31). Catalysed by phosphoenolpyruvate carboxylase: ppc (AOT14_29790).
2) Oxaloacetate <=> (S)-Malate. (S)-Malate + NAD+ <=> Oxaloacetate + NADH + H+ (R00342, EC 1.1.1.37). Catalysed by malate dehydrogenase: mdh (AOT14_08890).

[Further reactions]
  (S)-Malate <=> Pyruvate + CO2. (S)-Malate + NADP+ <=> Pyruvate + CO2 + NADPH + H+ (R00216, EC 1.1.1.40). Catalysed by malate dehydrogenase (oxaloacetate-decarboxylating)(NADP+): maeB_2 (AOT14_07790).
  Pyruvate <=> Phosphoenolpyruvate. ATP + Pyruvate + H2O <=> AMP + Phosphoenolpyruvate + Orthophosphate (R00199, EC 2.7.9.2). Catalysed by pyruvate, water dikinase: pps (AOT14_17450).
  Phosphoenolpyruvate => Pyruvate. ATP + Pyruvate <=> ADP + Phosphoenolpyruvate (R00200, EC 2.7.1.40). Catalysed by pyruvate kinase: pykA (AOT14_27970).
  Acetate <=> Acetyl adenylate. ATP + Acetate <=> Diphosphate + Acetyl adenylate (R00316, EC 6.2.1.1). Catalysed by acetyl-CoA synthetase: acsA (AOT14_36510).
  Acetyl adenylate <=> Acetyl-CoA. Acetyl adenylate + CoA <=> AMP + Acetyl-CoA (R00236, EC 6.2.1.1). Catalysed by acetyl-CoA synthetase: acsA.
  Acetyl-CoA => Acetoacetyl-CoA. 2 Acetyl-CoA <=> CoA + Acetoacetyl-CoA (R00238, EC 2.3.1.9). Catalysed by acetyl-CoA C-acetyltransferase: fadI_1 (AOT14_04110), fadI_2 (AOT14_05220), AOT14_13150.
  Acetyl-CoA => (S)-Malate. (S)-Malate + CoA <=> Acetyl-CoA + H2O + Glyoxylate (R00472, EC 2.3.3.9). Catalysed by malate synthase: mls (AOT14_34770).
  Acetate <=> Acetyl-CoA. Succinyl-CoA + Acetate <=> Acetyl-CoA + Succinate (R10343, EC 2.8.3.18). Catalysed by succinyl-CoA:acetate CoA-transferase: AOT14_31100.
  Acetyl-CoA => Malonyl-CoA. ATP + Acetyl-CoA + HCO3- <=> ADP + Orthophosphate + Malonyl-CoA (R00742, EC 6.4.1.2). Catalysed by acetyl-CoA carboxylase, biotin carboxylase subunit: accC (AOT14_31230); acetyl-CoA carboxylase carboxyl transferase subunit alpha: accA (AOT14_24960); acetyl-CoA carboxylase carboxyl transferase subunit beta: accD (AOT14_14960); acetyl-CoA carboxylase biotin carboxyl carrier protein: accB (AOT14_31220).
  Acetyl-CoA => alpha-Isopropylmalate. alpha-Isopropylmalate + CoA <=> Acetyl-CoA + 3-Methyl-2-oxobutanoic acid + H2O (R01213, EC 2.3.3.13). Catalysed by 2-isopropylmalate synthase: leuA (AOT14_29090).
  Pyruvate <=> (R)-Lactate. (R)-Lactate + Quinone <=> Pyruvate + Hydroquinone (R11591, EC 1.1.5.12). Catalysed by D-lactate dehydrogenase (quinone): dld (AOT14_34800).
  (R)-Lactate <=> Pyruvate. (R)-Lactate + NAD+ <=> Pyruvate + NADH + H+ (R00704, EC 1.1.1.28). Catalysed by D-lactate dehydrogenase (quinone): dld.
  Phosphoenolpyruvate => Pyruvate. Nucleoside triphosphate + Pyruvate <=> NDP + Phosphoenolpyruvate (R02320, EC 2.7.1.40). Catalysed by pyruvate kinase: pykA.
  (S)-Malate <=> Fumarate. (S)-Malate <=> Fumarate + H2O (R01082, EC 4.2.1.2). Catalysed by fumarate hydratase, class I: AOT14_17300; fumarate hydratase, class II: fumC (AOT14_23210).
  (S)-Lactate => Pyruvate. (S)-Lactate + 2 Ferricytochrome c <=> Pyruvate + 2 Ferrocytochrome c + 2 H+ (R00196, EC 1.1.2.3). Catalysed by L-lactate dehydrogenase (cytochrome): lctD (AOT14_34810).
  Ethanol <=> Acetaldehyde. Ethanol + NADP+ <=> Acetaldehyde + NADPH + H+ (R00746, EC 1.1.1.2). Catalysed by alcohol dehydrogenase (NADP+): AOT14_17790.
  Ethanol <=> Acetaldehyde. Ethanol + NAD+ <=> Acetaldehyde + NADH + H+ (R00754, EC 1.1.1.1). Catalysed by S-(hydroxymethyl)glutathione dehydrogenase / alcohol dehydrogenase: adhC (AOT14_07450); alcohol dehydrogenase, propanol-preferring: AOT14_00200.
  (R)-S-Lactoylglutathione => (R)-Lactate. (R)-S-Lactoylglutathione + H2O <=> Glutathione + (R)-Lactate (R01736, EC 3.1.2.6). Catalysed by hydroxyacylglutathione hydrolase: AOT14_09570.
  (R)-S-Lactoylglutathione <=> Methylglyoxal. (R)-S-Lactoylglutathione <=> Glutathione + Methylglyoxal (R02530, EC 4.4.1.5). Catalysed by lactoylglutathione lyase: AOT14_03390.

[Other genes on the map]
  tkrA (AOT14_14850): Glyoxylate/hydroxypyruvate reductase B [K00090; EC 1.1.1.79, 1.1.1.81, 1.1.1.215]

[Compounds on the reference map, across all species]
Pyruvate; Acetyl-CoA; Acetate; Oxaloacetate; Succinate; Formate; Thiamin diphosphate; Phosphoenolpyruvate; Malonyl-CoA; Acetaldehyde; Fumarate; (S)-Malate; (S)-Lactate; Acetyl phosphate; (R)-Lactate; Acetoacetyl-CoA; (S)-Lactaldehyde; Ethanol; Methylglyoxal; (R)-Lactaldehyde; (R)-2-Hydroxybutane-1,2,4-tricarboxylate; (R)-2-Ethylmalate; alpha-Isopropylmalate; Acetylenedicarboxylate; (R)-S-Lactoylglutathione; 2-Hydroxyethylenedicarboxylate; 2-(alpha-Hydroxyethyl)thiamine diphosphate; Acetyl adenylate; 2-Propylmalate; Enzyme N6-(lipoyl)lysine; Enzyme N6-(dihydrolipoyl)lysine; [Dihydrolipoyllysine-residue acetyltransferase] S-acetyldihydrolipoyllysine

The pathway described above: Pyruvate metabolism - Stenotrophomonas acidaminiphila
KEGG pathway sacz00620
Class: Metabolism > Carbohydrate metabolism

[Modules complete in this genome]
  Phosphate acetyltransferase-acetate kinase pathway, acetyl-CoA => acetate (M00579)
  CAM (Crassulacean acid metabolism), dark (M00168)
  Pyruvate oxidation, pyruvate => acetyl-CoA (M00307)

[Related pathways]
  Glycolysis / Gluconeogenesis; Citrate cycle (TCA cycle); Fatty acid biosynthesis; Alanine, aspartate and glutamate metabolism; Glycine, serine and threonine metabolism; Valine, leucine and isoleucine biosynthesis; Lysine biosynthesis; Glyoxylate and dicarboxylate metabolism; Propanoate metabolism; Butanoate metabolism; Nicotinate and nicotinamide metabolism
